# Peptidoglycan biosynthesis - Pseudolabrys taiwanensis
KEGG pathway ptaw00550
Organism: Pseudolabrys taiwanensis (Prokaryotes > Bacteria > Alphaproteobacteria > Pseudolabrys)
The steps and any description are KEGG's general ones. This genome's genes are matched to them by orthology.
Class: Metabolism > Glycan biosynthesis and metabolism

## Reactions
  UDP-N-acetyl-alpha-D-glucosamine => UDP-N-acetyl-3-(1-carboxyvinyl)-D-glucosamine. Phosphoenolpyruvate + UDP-N-acetyl-alpha-D-glucosamine <=> UDP-N-acetyl-3-(1-carboxyvinyl)-D-glucosamine + Orthophosphate (R00660, EC 2.5.1.7). Catalysed by UDP-N-acetylglucosamine 1-carboxyvinyltransferase: murA (DW352_14340).
  UDP-N-acetyl-3-(1-carboxyvinyl)-D-glucosamine => UDP-N-acetylmuramate. UDP-N-acetylmuramate + NAD+ <=> UDP-N-acetyl-3-(1-carboxyvinyl)-D-glucosamine + NADH + H+ (R03191, EC 1.3.1.98). Catalysed by UDP-N-acetylmuramate dehydrogenase: DW352_25260.
  UDP-N-acetylmuramate => UDP-N-acetylmuramoyl-L-alanine. ATP + UDP-N-acetylmuramate + L-Alanine <=> ADP + Orthophosphate + UDP-N-acetylmuramoyl-L-alanine (R03193, EC 6.3.2.8). Catalysed by UDP-N-acetylmuramate--alanine ligase: DW352_25245.
  UDP-N-acetylmuramoyl-L-alanine => UDP-N-acetylmuramoyl-L-alanyl-D-glutamate. ATP + UDP-N-acetylmuramoyl-L-alanine + D-Glutamate <=> ADP + Orthophosphate + UDP-N-acetylmuramoyl-L-alanyl-D-glutamate (R02783, EC 6.3.2.9). Catalysed by UDP-N-acetylmuramoylalanine--D-glutamate ligase: DW352_25230.
  UDP-N-acetylmuramoyl-L-alanyl-gamma-D-glutamyl-L-lysine + D-Alanyl-D-alanine => UDPMurNAc(oyl-L-Ala-D-gamma-Glu-L-Lys-D-Ala-D-Ala). ATP + UDP-N-acetylmuramoyl-L-alanyl-gamma-D-glutamyl-L-lysine + D-Alanyl-D-alanine <=> ADP + Orthophosphate + UDPMurNAc(oyl-L-Ala-D-gamma-Glu-L-Lys-D-Ala-D-Ala) (R04573, EC 6.3.2.10). Catalysed by UDP-N-acetylmuramoyl-tripeptide--D-alanyl-D-alanine ligase: DW352_25220.
  UDPMurNAc(oyl-L-Ala-D-gamma-Glu-L-Lys-D-Ala-D-Ala) + di-trans,poly-cis-Undecaprenyl phosphate => MurAc(oyl-L-Ala-D-gamma-Glu-L-Lys-D-Ala-D-Ala)-diphospho-undecaprenol. UDPMurNAc(oyl-L-Ala-D-gamma-Glu-L-Lys-D-Ala-D-Ala) + di-trans,poly-cis-Undecaprenyl phosphate <=> UMP + MurAc(oyl-L-Ala-D-gamma-Glu-L-Lys-D-Ala-D-Ala)-diphospho-undecaprenol (R05629, EC 2.7.8.13). Catalysed by phospho-N-acetylmuramoyl-pentapeptide-transferase: DW352_25225.
  MurAc(oyl-L-Ala-D-gamma-Glu-L-Lys-D-Ala-D-Ala)-diphospho-undecaprenol => Undecaprenyl-diphospho-N-acetylmuramoyl-(N-acetylglucosamine)-L-alanyl-gamma-D-glutamyl-L-lysyl-D-alanyl-D-alanine. MurAc(oyl-L-Ala-D-gamma-Glu-L-Lys-D-Ala-D-Ala)-diphospho-undecaprenol + UDP-N-acetyl-alpha-D-glucosamine <=> Undecaprenyl-diphospho-N-acetylmuramoyl-(N-acetylglucosamine)-L-alanyl-gamma-D-glutamyl-L-lysyl-D-alanyl-D-alanine + UDP (R05662, EC 2.4.1.227). Catalysed by UDP-N-acetylglucosamine--N-acetylmuramyl-(pentapeptide) pyrophosphoryl-undecaprenol N-acetylglucosamine transferase: murG (DW352_25240).
  UDP-N-acetylmuramoyl-L-alanyl-D-glutamate => UDP-N-acetylmuramoyl-L-alanyl-gamma-D-glutamyl-meso-2,6-diaminopimelate. ATP + UDP-N-acetylmuramoyl-L-alanyl-D-glutamate + meso-2,6-Diaminoheptanedioate <=> ADP + Orthophosphate + UDP-N-acetylmuramoyl-L-alanyl-gamma-D-glutamyl-meso-2,6-diaminopimelate (R02788, EC 6.3.2.13). Catalysed by UDP-N-acetylmuramoyl-L-alanyl-D-glutamate--2,6-diaminopimelate ligase: DW352_25215.
  UDP-N-acetylmuramoyl-L-alanyl-gamma-D-glutamyl-meso-2,6-diaminopimelate + D-Alanyl-D-alanine => UDP-N-acetylmuramoyl-L-alanyl-D-glutamyl-6-carboxy-L-lysyl-D-alanyl-D-alanine. ATP + UDP-N-acetylmuramoyl-L-alanyl-gamma-D-glutamyl-meso-2,6-diaminopimelate + D-Alanyl-D-alanine <=> ADP + Orthophosphate + UDP-N-acetylmuramoyl-L-alanyl-D-glutamyl-6-carboxy-L-lysyl-D-alanyl-D-alanine (R04617, EC 6.3.2.10). Catalysed by UDP-N-acetylmuramoyl-tripeptide--D-alanyl-D-alanine ligase: DW352_25220.
  UDP-N-acetylmuramoyl-L-alanyl-D-glutamyl-6-carboxy-L-lysyl-D-alanyl-D-alanine + di-trans,poly-cis-Undecaprenyl phosphate => Undecaprenyl-diphospho-N-acetylmuramoyl-L-alanyl-D-glutamyl-meso-2,6-diaminopimeloyl-D-alanyl-D-alanine. UDP-N-acetylmuramoyl-L-alanyl-D-glutamyl-6-carboxy-L-lysyl-D-alanyl-D-alanine + di-trans,poly-cis-Undecaprenyl phosphate <=> UMP + Undecaprenyl-diphospho-N-acetylmuramoyl-L-alanyl-D-glutamyl-meso-2,6-diaminopimeloyl-D-alanyl-D-alanine (R05630, EC 2.7.8.13). Catalysed by phospho-N-acetylmuramoyl-pentapeptide-transferase: DW352_25225.
  Undecaprenyl-diphospho-N-acetylmuramoyl-L-alanyl-D-glutamyl-meso-2,6-diaminopimeloyl-D-alanyl-D-alanine => Undecaprenyl-diphospho-N-acetylmuramoyl-(N-acetylglucosamine)-L-alanyl-D-glutamyl-meso-2,6-diaminopimeloyl-D-alanyl-D-alanine. Undecaprenyl-diphospho-N-acetylmuramoyl-L-alanyl-D-glutamyl-meso-2,6-diaminopimeloyl-D-alanyl-D-alanine + UDP-N-acetyl-alpha-D-glucosamine <=> Undecaprenyl-diphospho-N-acetylmuramoyl-(N-acetylglucosamine)-L-alanyl-D-glutamyl-meso-2,6-diaminopimeloyl-D-alanyl-D-alanine + UDP (R05032, EC 2.4.1.227). Catalysed by UDP-N-acetylglucosamine--N-acetylmuramyl-(pentapeptide) pyrophosphoryl-undecaprenol N-acetylglucosamine transferase: murG.
  UDP-N-acetyl-3-(1-carboxyvinyl)-D-glucosamine => UDP-N-acetylmuramate. UDP-N-acetylmuramate + NADP+ <=> UDP-N-acetyl-3-(1-carboxyvinyl)-D-glucosamine + NADPH + H+ (R03192, EC 1.3.1.98). Catalysed by UDP-N-acetylmuramate dehydrogenase: DW352_25260.
  D-Alanine <=> D-Alanyl-D-alanine. ATP + 2 D-Alanine <=> ADP + Orthophosphate + D-Alanyl-D-alanine (R01150, EC 6.3.2.4). Catalysed by D-alanine-D-alanine ligase: DW352_25280.
  trans,trans-Farnesyl diphosphate => di-trans,poly-cis-Undecaprenyl diphosphate. trans,trans-Farnesyl diphosphate + 8 Isopentenyl diphosphate <=> di-trans,poly-cis-Undecaprenyl diphosphate + 8 Diphosphate (R06447, EC 2.5.1.31). Catalysed by undecaprenyl diphosphate synthase: DW352_04475.
  di-trans,poly-cis-Undecaprenyl diphosphate => di-trans,poly-cis-Undecaprenyl phosphate. di-trans,poly-cis-Undecaprenyl diphosphate + H2O <=> di-trans,poly-cis-Undecaprenyl phosphate + Orthophosphate (R05627, EC 3.6.1.27). Catalysed by undecaprenyl-diphosphatase: DW352_17965.

## Other genes on the map
  DW352_16995: monofunctional biosynthetic peptidoglycan transglycosylase [K03814; EC 2.4.99.28]
  DW352_07770: penicillin-binding protein 1A [K05366; EC 2.4.99.28, 3.4.16.4]
  DW352_10045: PBP1A family penicillin-binding protein [K05366; EC 2.4.99.28, 3.4.16.4]
  DW352_17245: penicillin-binding protein [K05366; EC 2.4.99.28, 3.4.16.4]
  pbpC (DW352_04230): (GenBank) penicillin-binding protein 1C [K05367; EC 2.4.99.28]
  DW352_25235: cell division protein FtsW [K03588; EC 2.4.99.28]
  DW352_25210: penicillin-binding protein 2 [K03587; EC 3.4.16.4]
  DW352_03935: peptidase M15 [K07258; EC 3.4.16.4]
  DW352_05075: D-alanyl-D-alanine carboxypeptidase [K07258; EC 3.4.16.4]
